Organism: Manihot esculenta
Source: MapMan bin assignment (MapMan store resource 540)

Genes assigned to this bin (2):
- LOC110618094 (ATP-dependent Clp protease ATP-binding subunit CLPT1, chloroplastic)
- LOC110609528 (ATP-dependent Clp protease ATP-binding subunit CLPT2, chloroplastic)

MapMan bin: Protein homeostasis > proteolysis > serine-type peptidase activities > chloroplast Clp-type protease complex > plant-specific stabilizing component ClpT
Identifier: 19.4.2.9.3
Parent bin: Protein homeostasis > proteolysis > serine-type peptidase activities > chloroplast Clp-type protease complex
